A KEGG organism pathway
Organism: Gilvimarinus sp. DA14 (Prokaryotes > Bacteria > other Gammaproteobacteria > Gilvimarinus)
Projected from a reference pathway through KEGG orthologs, so not all of it need apply to this organism.
Only part of this genome's gene assignments is listed here.

Reaction sequence 1:
Step 1: D-Glucose 1-phosphate => dTDP-glucose. dTTP + D-Glucose 1-phosphate <=> Diphosphate + dTDP-glucose (R02328, EC 2.7.7.24). Catalysed by glucose-1-phosphate thymidylyltransferase: rfbA (NHM04_15445).
Step 2: dTDP-glucose => dTDP-4-oxo-6-deoxy-D-glucose. dTDP-glucose <=> dTDP-4-oxo-6-deoxy-D-glucose + H2O (R06513, EC 4.2.1.46). Catalysed by dTDP-glucose 4,6-dehydratase: rfbB (NHM04_15450).
Step 3: dTDP-4-oxo-6-deoxy-D-glucose <=> dTDP-4-dehydro-beta-L-rhamnose (R06514, EC 5.1.3.13). Catalysed by dTDP-4-dehydrorhamnose 3,5-epimerase: rfbC (NHM04_15440).
Step 4: dTDP-4-dehydro-beta-L-rhamnose => dTDP-L-rhamnose. dTDP-L-rhamnose + NADP+ <=> dTDP-4-dehydro-beta-L-rhamnose + NADPH + H+ (R02777, EC 1.1.1.133). Catalysed by dTDP-4-dehydrorhamnose reductase: NHM04_14025, rfbD (NHM04_15435).

This pathway is Polyketide sugar unit biosynthesis - Gilvimarinus sp. DA14.
KEGG pathway gil00523
Class: Metabolism > Metabolism of terpenoids and polyketides

Modules complete in this genome:
* dTDP-L-Rha biosynthesis, Glc-1P => dTDP-L-Rha (M00793)
